# Secondary metabolism > betaines > glycinebetaine biosynthesis > choline monooxygenase

Organism: Physcomitrium patens
Source: MapMan bin assignment (PLAZA 5.0)

Genes assigned to this bin (1):
- LOC112290899 (choline monooxygenase, chloroplastic)

Identifier: 9.3.1.1
Parent bin: Secondary metabolism > betaines > glycinebetaine biosynthesis
